Organism: Ananas comosus
Source: MapMan bin assignment (PLAZA 5.0)

Genes assigned to this bin (9):
Aco007430 Aco008437 Aco013261 Aco020913 LOC109713366 LOC109714757 LOC109718275 LOC109719165 LOC109720386

MapMan bin: Protein homeostasis > autophagy > phagophore expansion > ATG8-phosphatidylethanolamine conjugation system > ubiquitin-fold protein (ATG8)
Identifier: 19.3.3.4.1
Parent bin: Protein homeostasis > autophagy > phagophore expansion > ATG8-phosphatidylethanolamine conjugation system
